Fatty acid biosynthesis in Modestobacter roseus

Class: Lipid metabolism. Proteins placed by automatic annotation (unreviewed entries).

Member: beta-ketoacyl-[acyl-carrier-protein] synthase III (EC 2.3.1.180). Genes: fabH (JD78_00734, A0A562INB9)
  malonyl-[ACP] + acetyl-CoA + H(+) = 3-oxobutanoyl-[ACP] + CO2 + CoA [RHEA:12080]
Other members. Genes: acpP (JD78_00733, A0A562INQ9)
